A KEGG organism pathway
Organism: Halobacteroides halobius (Prokaryotes > Bacteria > Clostridia > Halobacteroides)
The steps and any description are KEGG's general ones. This genome's genes are matched to them by orthology.
Only part of this genome's gene assignments is listed here.

Reaction sequence 1 (genes listed for only part of it)
Step 1: CO2 + D-Ribulose 1,5-bisphosphate => 3-Phospho-D-glycerate. Reaction R00024.
Step 2: 3-Phospho-D-glycerate => 3-Phospho-D-glyceroyl phosphate. ATP + 3-Phospho-D-glycerate <=> ADP + 3-Phospho-D-glyceroyl phosphate (R01512, EC 2.7.2.3). Catalysed by phosphoglycerate kinase: Halha_2109.
Step 3: 3-Phospho-D-glyceroyl phosphate => D-Glyceraldehyde 3-phosphate. D-Glyceraldehyde 3-phosphate + Orthophosphate + NAD+ <=> 3-Phospho-D-glyceroyl phosphate + NADH + H+ (R01061, EC 1.2.1.12). Catalysed by glyceraldehyde 3-phosphate dehydrogenase (phosphorylating): Halha_2110.
Step 4: D-Glyceraldehyde 3-phosphate <=> Glycerone phosphate (R01015, EC 5.3.1.1). Catalysed by triosephosphate isomerase (TIM): Halha_2108.
Step 5: D-Glyceraldehyde 3-phosphate + Glycerone phosphate => D-Fructose 1,6-bisphosphate. D-Fructose 1,6-bisphosphate <=> Glycerone phosphate + D-Glyceraldehyde 3-phosphate (R01068, EC 4.1.2.13). Catalysed by fructose-bisphosphate aldolase, class II: Halha_2484, Halha_2508.
Step 6: D-Fructose 1,6-bisphosphate => D-Fructose 6-phosphate. D-Fructose 1,6-bisphosphate + H2O <=> D-Fructose 6-phosphate + Orthophosphate (R00762, EC 3.1.3.11). Catalysed by fructose-1,6-bisphosphatase II: Halha_1874, Halha_2483.
Step 7: D-Fructose 6-phosphate + D-Glyceraldehyde 3-phosphate <=> D-Erythrose 4-phosphate + D-Xylulose 5-phosphate (R01067, EC 2.2.1.1). Catalysed by transketolase: Halha_1569, Halha_1737, Halha_2221, Halha_2222, Halha_2324.
Step 8: D-Erythrose 4-phosphate + Glycerone phosphate => Sedoheptulose 1,7-bisphosphate. Sedoheptulose 1,7-bisphosphate <=> Glycerone phosphate + D-Erythrose 4-phosphate (R01829, EC 4.1.2.13). Catalysed by fructose-bisphosphate aldolase, class II: Halha_2484, Halha_2508.
Step 9: From the product of step 7: D-Erythrose 4-phosphate + D-Fructose 6-phosphate => Sedoheptulose 7-phosphate + D-Glyceraldehyde 3-phosphate. Sedoheptulose 7-phosphate + D-Glyceraldehyde 3-phosphate <=> D-Erythrose 4-phosphate + D-Fructose 6-phosphate (R08575, EC 2.2.1.2). Catalysed by transaldolase: Halha_1570, Halha_1738, Halha_2325.
Step 10: From the product of step 8: Sedoheptulose 1,7-bisphosphate => Sedoheptulose 7-phosphate. Reaction R01845.
Step 11: Sedoheptulose 7-phosphate + D-Glyceraldehyde 3-phosphate <=> D-Ribose 5-phosphate + D-Xylulose 5-phosphate (R01641, EC 2.2.1.1). Catalysed by transketolase: Halha_1569, Halha_1737, Halha_2221, Halha_2222, Halha_2324.
Step 12: D-Ribose 5-phosphate <=> D-Ribulose 5-phosphate (R01056, EC 5.3.1.6). Catalysed by ribose 5-phosphate isomerase B: Halha_2472.
Step 13: From the product of step 11: D-Xylulose 5-phosphate => D-Ribulose 5-phosphate. D-Ribulose 5-phosphate <=> D-Xylulose 5-phosphate (R01529, EC 5.1.3.1). Catalysed by ribulose-phosphate 3-epimerase: Halha_0891, Halha_2323, Halha_2327.
Step 14: D-Ribulose 5-phosphate => D-Ribulose 1,5-bisphosphate. Reaction R01523.

The pathway described above: Carbon fixation in photosynthetic organisms - Halobacteroides halobius
KEGG pathway hhl00710
Class: Metabolism > Energy metabolism
